Organism: Vibrio scophthalmi. Proteins placed by automatic annotation (unreviewed entries).

Member: cellulose synthase (UDP-forming) (EC 2.4.1.12). Genes: VSVS05_03513 (A0A1C7FF50)
  [(1->4)-beta-D-glucosyl](n) + UDP-alpha-D-glucose = [(1->4)-beta-D-glucosyl](n+1) + UDP + H(+) [RHEA:19929]
Other members. Genes: VSVS05_03512 (A0A1C7FEX1), VSVS05_03510 (A0A1C7FFM0)

Pathway: bacterial cellulose biosynthesis (glycan metabolism) in Vibrio scophthalmi.
